A KEGG organism pathway
Organism: Diaphorina citri (Asian citrus psyllid) (Eukaryotes > Animals > Insects > other Insecta)
Genes are placed on KEGG's reference pathway by orthology. The organism may not use every step.

Reactions
* Lactosylceramide => Globotriaosylceramide. UDP-D-galactose + Lactosylceramide <=> UDP + Globotriaosylceramide (R05960, EC 2.4.1.228). Catalysed by lactosylceramide 4-alpha-galactosyltransferase: 103505501.
* Globoside => Globotriaosylceramide. H2O + Globoside <=> N-Acetyl-D-galactosamine + Globotriaosylceramide (R05963, EC 3.2.1.52). Catalysed by hexosaminidase: 103505152, 103519511, 103519636.
* Galactosylgloboside => Globo-H. GDP-L-fucose + Galactosylgloboside <=> GDP + Globo-H (R05968, EC 2.4.1.69). Catalysed by galactoside 2-L-fucosyltransferase 1/2: 103507867, 103522072.
* Forssman antigen => Globoside. H2O + Forssman antigen <=> N-Acetyl-D-galactosamine + Globoside (R05966, EC 3.2.1.49). Catalysed by alpha-N-acetylgalactosaminidase: 103524481.
* Globoside => IV4-alpha-Gal-Gb4Cer. UDP-D-galactose + Globoside <=> UDP + IV4-alpha-Gal-Gb4Cer (R11376, EC 2.4.1.228). Catalysed by lactosylceramide 4-alpha-galactosyltransferase: 103505501.
* NORint => NOR2 antigen. UDP-D-galactose + NORint <=> UDP + NOR2 antigen (R11377, EC 2.4.1.228). Catalysed by lactosylceramide 4-alpha-galactosyltransferase: 103505501.

This pathway is Glycosphingolipid biosynthesis - globo and isoglobo series - Diaphorina citri (Asian citrus psyllid).
KEGG pathway dci00603
Class: Metabolism > Glycan biosynthesis and metabolism
